# Nucleotide metabolism > pyrimidines > de novo biosynthesis > UMP synthase

Organism: Quercus lobata
Source: MapMan bin assignment (PLAZA 5.0)

Genes assigned to this bin (3):
- QL04p014894
- QL04p014886
- LOC115987785 (uridine 5'-monophosphate synthase-like)

Identifier: 6.2.1.5
Parent bin: Nucleotide metabolism > pyrimidines > de novo biosynthesis
